# RNA processing > RNA surveillance > exosome complex > EXO9 core complex > component CSL4

Organism: Trochodendron aralioides
Source: MapMan bin assignment (PLAZA 5.0)

Genes assigned to this bin (1):
- TAR365G0867

Identifier: 16.4.1.1.8
Parent bin: RNA processing > RNA surveillance > exosome complex > EXO9 core complex
